MapMan bin: misc > myrosinases-lectin-jacalin
Species: Eucalyptus grandis
Database: MapMan bin assignment (MapMan 3, Phytozome 201)
Identifier: 26.16
Parent bin: misc

Genes assigned to this bin (126):
- EUGRSUZ_A01936
- EUGRSUZ_D00436
- EUGRSUZ_D00438
- EUGRSUZ_D00446
- EUGRSUZ_D00447
- EUGRSUZ_D00451
- EUGRSUZ_D00453
- EUGRSUZ_D00454
- EUGRSUZ_D00455
- EUGRSUZ_D00456
- EUGRSUZ_D00462
- EUGRSUZ_D00464
- EUGRSUZ_E01883
- EUGRSUZ_E01885
- EUGRSUZ_E01891
- EUGRSUZ_E01960
- EUGRSUZ_E01962
- EUGRSUZ_E03712
- EUGRSUZ_F01236
- EUGRSUZ_G01002
- EUGRSUZ_G01010
- EUGRSUZ_G01510
- EUGRSUZ_G02977
- EUGRSUZ_H01495
- EUGRSUZ_H01496
- EUGRSUZ_H01502
- EUGRSUZ_H01504
- EUGRSUZ_H01505
- EUGRSUZ_I00644
- EUGRSUZ_I00850
- EUGRSUZ_I02524
- EUGRSUZ_I02529
- EUGRSUZ_I02531
- EUGRSUZ_I02543
- EUGRSUZ_I02556
- EUGRSUZ_J02622
- EUGRSUZ_J02719
- EUGRSUZ_J02783
- EUGRSUZ_K03069
- EUGRSUZ_K03075
- EUGRSUZ_K03082
- EUGRSUZ_K03083
- EUGRSUZ_K03090
- EUGRSUZ_K03091
- EUGRSUZ_K03093
- EUGRSUZ_K03097
- EUGRSUZ_K03098
- EUGRSUZ_K03099
- EUGRSUZ_K03103
- EUGRSUZ_K03227
- EUGRSUZ_L00712
- EUGRSUZ_L01525
- EUGRSUZ_L02124
- EUGRSUZ_L02638
- EUGRSUZ_L02889
- EUGRSUZ_L02904
- EUGRSUZ_L03470
- LOC104414098 (L-type lectin-domain containing receptor kinase IX.1)
- LOC104415095 (acyl-CoA-binding domain-containing protein 6)
- LOC104416038 (L-type lectin-domain containing receptor kinase IV.1)
- LOC104416546 (L-type lectin-domain containing receptor kinase IV.1)
- LOC104416550 (L-type lectin-domain containing receptor kinase IV.1)
- LOC104416944 (L-type lectin-domain containing receptor kinase IX.1)
- LOC104416946 (L-type lectin-domain containing receptor kinase IX.1)
- LOC104416947 (L-type lectin-domain containing receptor kinase IX.1)
- LOC104416949 (L-type lectin-domain containing receptor kinase IX.1)
- LOC104416951 (L-type lectin-domain containing receptor kinase IX.1)
- LOC104418404 (uncharacterized LOC104418404)
- LOC104418518 (L-type lectin-domain containing receptor kinase IV.1)
- LOC104419546 (probable L-type lectin-domain containing receptor kinase S.5)
- LOC104419700 (mannose/glucose-specific lectin)
- LOC104422937 (L-type lectin-domain containing receptor kinase IV.1)
- LOC104422938 (L-type lectin-domain containing receptor kinase IV.1)
- LOC104422959 (protein PHLOEM PROTEIN 2-LIKE A1)
- LOC104424014 (probable L-type lectin-domain containing receptor kinase S.5)
- LOC104424015 (probable L-type lectin-domain containing receptor kinase S.5)
- LOC104424097 (uncharacterized protein PHLOEM PROTEIN 2-LIKE A4)
- LOC104424111 (uncharacterized protein PHLOEM PROTEIN 2-LIKE A4)
- LOC104424120 (uncharacterized protein PHLOEM PROTEIN 2-LIKE A4)
- LOC104424121 (protein PHLOEM PROTEIN 2-LIKE A1)
- LOC104425283 (lectin-domain containing receptor kinase VI.4)
- LOC104425371 (L-type lectin-domain containing receptor kinase V.9)
- LOC104426399 (probable L-type lectin-domain containing receptor kinase S.7)
- LOC104426436 (L-type lectin-domain containing receptor kinase IV.1)
- LOC104426437 (L-type lectin-domain containing receptor kinase IV.1)
- LOC104426438 (L-type lectin-domain containing receptor kinase IV.1)
- LOC104426446 (L-type lectin-domain containing receptor kinase IV.1)
- LOC104426448 (L-type lectin-domain containing receptor kinase IV.1)
- LOC104427871 (L-type lectin-domain containing receptor kinase IV.1)
- LOC104429694 (L-type lectin-domain containing receptor kinase IV.1)
- LOC104430169 (L-type lectin-domain containing receptor kinase IV.1)
- LOC104434367 (rab9 effector protein with kelch motifs)
- LOC104436743 (L-type lectin-domain containing receptor kinase S.4)
- LOC104437013 (L-type lectin-domain containing receptor kinase IV.1)
- LOC104440879 (L-type lectin-domain containing receptor kinase IX.2)
- LOC104440880 (L-type lectin-domain containing receptor kinase IX.1)
- LOC104442589 (L-type lectin-domain containing receptor kinase IX.1)
- LOC104444602 (protein PHLOEM PROTEIN 2-LIKE A1)
- LOC104445534 (L-type lectin-domain containing receptor kinase IV.1)
- LOC104446486 (uncharacterized LOC104446486)
- LOC104447603 (jacalin-related lectin 4)
- LOC104448536 (epidermis-specific secreted glycoprotein EP1)
- LOC104448538 (EP1-like glycoprotein 4)
- LOC104448540 (epidermis-specific secreted glycoprotein EP1)
- LOC104448791 (jacalin-related lectin 3)
- LOC104449400 (lectin)
- LOC104449404 (lectin)
- LOC104449940 (jacalin-related lectin 19)
- LOC104451657 (jacalin-related lectin 4)
- LOC104451911 (lectin)
- LOC104452523 (L-type lectin-domain containing receptor kinase IV.1)
- LOC104452525 (L-type lectin-domain containing receptor kinase IV.1)
- LOC104452527 (PYK10-binding protein 2-like)
- LOC104452533 (L-type lectin-domain containing receptor kinase IV.1)
- LOC104452535 (L-type lectin-domain containing receptor kinase IV.1)
- LOC104453182 (lectin-domain containing receptor kinase VI.4)
- LOC104453202 (lectin-domain containing receptor kinase VI.4)
- LOC104454358 (L-type lectin-domain containing receptor kinase VIII.2)
- LOC104454826 (L-type lectin-domain containing receptor kinase IV.1)
- LOC104455166 (L-type lectin-domain containing receptor kinase IX.1)
- LOC104455177 (lectin 7)
- LOC104457009 (L-type lectin-domain containing receptor kinase IV.1)
- LOC104457014 (L-type lectin-domain containing receptor kinase IV.1-like)
- LOC104457389 (uncharacterized protein PHLOEM PROTEIN 2-LIKE A4)
- LOC108955661 (protein PHLOEM PROTEIN 2-LIKE A1)
- XM_030636447.1
